Pentose and glucuronate interconversion in Lentilactobacillus hilgardii DSM 20176 = ATCC 8290

Class: Carbohydrate metabolism. Proteins placed by automatic annotation (unreviewed entries).

Member: mannonate dehydratase (EC 4.2.1.8). Genes: HMPREF0519_2727 (C0XNB6)
  D-mannonate = 2-dehydro-3-deoxy-D-gluconate + H2O [RHEA:20097]
